Dimethylallyl diphosphate biosynthesis in Aquitalea aquatica

Class: Isoprenoid biosynthesis. Proteins placed by automatic annotation (unreviewed entries).

Sub-pathway: dimethylallyl diphosphate from (2E)-4-hydroxy-3-methylbutenyl diphosphate
Step 1 of 1: 4-hydroxy-3-methylbut-2-enyl diphosphate reductase (EC 1.17.7.4). Genes: ispH (H2Z84_01955, A0A838Y1K4)
  isopentenyl diphosphate + 2 oxidized [2Fe-2S]-[ferredoxin] + H2O = (2E)-4-hydroxy-3-methylbut-2-enyl diphosphate + 2 reduced [2Fe-2S]-[ferredoxin] + 2 H(+) [RHEA:24488]
  dimethylallyl diphosphate + 2 oxidized [2Fe-2S]-[ferredoxin] + H2O = (2E)-4-hydroxy-3-methylbut-2-enyl diphosphate + 2 reduced [2Fe-2S]-[ferredoxin] + 2 H(+) [RHEA:24825]
